Organism: Acidovorax carolinensis. Proteins placed by automatic annotation (unreviewed entries).

Member: apolipoprotein N-acyltransferase (EC 2.3.1.269). Genes: lnt (CBP36_02905, A0A240UA06)
  N-terminal S-1,2-diacyl-sn-glyceryl-L-cysteinyl-[lipoprotein] + a glycerophospholipid = N-acyl-S-1,2-diacyl-sn-glyceryl-L-cysteinyl-[lipoprotein] + a 2-acyl-sn-glycero-3-phospholipid + H(+) [RHEA:48228]

Pathway: lipoprotein biosynthesis (N-acyl transfer) (protein modification) in Acidovorax carolinensis.
